Phytoene biosynthesis in Amycolatopsis tolypomycina

Class: Carotenoid biosynthesis. Proteins placed by automatic annotation (unreviewed entries).

Other members. Genes: SAMN04489727_3046 (A0A1H4QVK3), SAMN04489727_6033 (A0A1H4X8Q2)
